alpha-Linolenic acid metabolism in unclassified Ruminococcus (metagenomic species pangenome msp_1833)
Subsystem of Gut microbiome atlas model msp_1833, a genome-scale metabolic model of unclassified Ruminococcus (metagenomic species pangenome msp_1833). It holds 3 reactions.
The model file names no subsystems; reactions are grouped by the subsystem or pathway that their identifiers have in BiGG, VMH, KEGG or MetaCyc, so a group may be only a fragment of its pathway.

- H2O + trans-2-Enoyl-OPC8-CoA -> 3-Hydroxy-OPC8-CoA in the cytosol. rxn07679 (EC 4.2.1.17, 4.2.1.74), no gene assigned.
- H2O + trans-2-Enoyl-OPC6-CoA -> 3-Hydroxy-OPC6-CoA in the cytosol. rxn07683 (EC 4.2.1.17, 4.2.1.74), no gene assigned.
- H2O + trans-2-Enoyl-OPC4-CoA -> 3-Hydroxy-OPC4-CoA in the cytosol. rxn07687 (EC 4.2.1.17, 4.2.1.74), no gene assigned.